Gut microbiome atlas model msp_0786: Terpenoid backbone biosynthesis
Organism: unclassified Muribaculaceae (metagenomic species pangenome msp_0786)
17 reactions.
The model file names no subsystems; reactions are grouped by the subsystem or pathway that their identifiers have in BiGG, VMH, KEGG or MetaCyc, so a group may be only a fragment of its pathway.

- 2 NAD + CoA + Mevalonic acid <-> 2 NADH + 2 H+ + HMG-CoA in the cytosol. (R)-Mevalonate:NAD+ oxidoreductase (CoA-acetylating) (EC 1.1.1.88), no gene assigned.
- ATP + Mevalonic acid -> ADP + 5-phosphomevalonate in the cytosol. ATP:(R)-mevalonate 5-phosphotransferase (EC 2.7.1.36), no gene assigned.
- ATP + 5-phosphomevalonate <-> ADP + 5-diphosphomevalonate in the cytosol. ATP:(R)-5-phosphomevalonate phosphotransferase (EC 2.7.4.2), no gene assigned.
- ATP + 5-diphosphomevalonate -> ADP + Phosphate + CO2 + Isopentenyldiphosphate in the cytosol. ATP:(R)-5-diphosphomevalonate carboxy-lyase (dehydrating) (EC 4.1.1.33), no gene assigned.
- Isopentenyldiphosphate <-> DMAPP in the cytosol. Isopentenyl-diphosphate delta3-delta2-isomerase (EC 5.3.3.2), no gene assigned.
- Isopentenyldiphosphate + DMAPP -> PPi + Geranyldiphosphate in the cytosol. Dimethylallyl-diphosphate:isopentenyl-diphosphate (EC 2.5.1.1, 2.5.1.10, 2.5.1.29), no gene assigned.
- Isopentenyldiphosphate + Geranyldiphosphate -> PPi + Farnesyldiphosphate in the cytosol. Geranyl-diphosphate:isopentenyl-diphosphate geranyltrans-transferase (EC 2.5.1.1, 2.5.1.10, 2.5.1.29), no gene assigned.
- Isopentenyldiphosphate + Farnesyldiphosphate -> PPi + Geranylgeranyl diphosphate in the cytosol. trans,trans-Farnesyl-diphosphate:isopentenyl-diphosphate (EC 2.5.1.29), no gene assigned.
- 7 Isopentenyldiphosphate + Farnesyldiphosphate -> 7 PPi + all trans Decaprenyl diphosphate in the cytosol. decaprenyl synthase (EC 2.5.1.91), no gene assigned.
- 7 Isopentenyldiphosphate + trans,trans,cis-Geranylgeranyl diphosphate -> 7 PPi + Bactoprenyl diphosphate in the cytosol. di-trans,poly-cis-Decaprenyl-diphosphate:isopentenyl-diphosphate (EC 2.5.1.31), no gene assigned.
- CTP + 2-C-methyl-D-erythritol4-phosphate <-> PPi + 4--cytidine5-diphospho-2-C-methyl-D-erythritol in the cytosol. CTP: 2-C-Methyl-D-erythritol 4-phosphate cytidylyltransferase (EC 2.7.7.60), no gene assigned.
- ATP + 4--cytidine5-diphospho-2-C-methyl-D-erythritol <-> ADP + 2-phospho-4--cytidine5-diphospho-2-C-methyl-D-erythritol in the cytosol. ATP: 4-(Cytidine 5'-diphospho)-2-C-methyl-D-erythritol (EC 2.7.1.148), no gene assigned.
- CMP + 2-C-methyl-D-erythritol2-4-cyclodiphosphate -> 2-phospho-4--cytidine5-diphospho-2-C-methyl-D-erythritol in the cytosol. 2-Phospho-4-(cytidine 5'-diphospho)-2-C-methyl-D-erythritol (EC 4.6.1.12), no gene assigned.
- NADP + 2-C-methyl-D-erythritol4-phosphate <-> NADPH + H+ + 1-deoxy-D-xylulose5-phosphate in the cytosol. 1-Deoxy-D-xylulose-5-phosphate isomeroreductase (EC 1.1.1.267), no gene assigned.
- 2-C-methyl-D-erythritol2-4-cyclodiphosphate + 2 Reducedferredoxin <-> H2O + 1-Hydroxy-2-methyl-2-butenyl 4-diphosphate + 2 Oxidizedferredoxin in the cytosol. (E)-4-hydroxy-3-methylbut-2-en-1-yl-diphosphate:oxidized ferredoxinoxidoreductase (hydrating) (EC 1.17.7.1), no gene assigned.
- NADPH + H+ + 1-Hydroxy-2-methyl-2-butenyl 4-diphosphate -> H2O + NADP + Isopentenyldiphosphate in the cytosol. isopentenyl-diphosphate:NAD(P)+ oxidoreductase (EC 1.17.1.2), no gene assigned.
- NADH + H+ + 1-Hydroxy-2-methyl-2-butenyl 4-diphosphate -> H2O + NAD + DMAPP in the cytosol. 1-hydroxy-2-methyl-2-(E)-butenyl 4-diphosphate reductase (dmpp) (EC 1.17.1.2), no gene assigned.